D-erythroascorbate biosynthesis in Fusarium denticulatum

Class: Cofactor biosynthesis. Proteins placed by automatic annotation (unreviewed entries).

Sub-pathway: dehydro-D-arabinono-1,4-lactone from D-arabinose
Step 2 of 2: D-arabinono-1,4-lactone oxidase (EC 1.1.3.37). Genes: FDENT_6771 (A0A8H5X239)
  D-arabinono-1,4-lactone + O2 = dehydro-D-arabinono-1,4-lactone + H2O2 + H(+) [RHEA:23756]

Not placed at a step:
Other members. Genes: FDENT_13089 (A0A8H5T0W7), FDENT_978 (A0A8H5XJS8)
